MapMan bin: Protein homeostasis > autophagy > nucleation complexes > regulatory kinase component VPS15
Species: Beta vulgaris
Database: MapMan bin assignment (PLAZA 5.0)
Identifier: 19.3.2.4
Parent bin: Protein homeostasis > autophagy > nucleation complexes

Genes assigned to this bin (1):
- EL10Ac8g18369
